L-leucine degradation in Aspergillus neoniger CBS 115656

Class: Amino-acid degradation. Proteins placed by automatic annotation (unreviewed entries).

Sub-pathway: (S)-3-hydroxy-3-methylglutaryl-CoA from 3-isovaleryl-CoA
Step 2 of 3: methylcrotonoyl-CoA carboxylase (EC 6.4.1.4). Genes: BO87DRAFT_363325 (A0A318YHT8)
  3-methylbut-2-enoyl-CoA + hydrogencarbonate + ATP = 3-methyl-(2E)-glutaconyl-CoA + ADP + phosphate + H(+) [RHEA:13589]

Not placed at a step:
Member: propionyl-CoA carboxylase (EC 6.4.1.3). Genes: BO87DRAFT_326647 (A0A318Z391)
  propanoyl-CoA + hydrogencarbonate + ATP = (S)-methylmalonyl-CoA + ADP + phosphate + H(+) [RHEA:23720]
  butanoyl-CoA + hydrogencarbonate + ATP = (2S)-ethylmalonyl-CoA + ADP + phosphate + H(+) [RHEA:59520]
